Cell cycle organisation > mitosis and meiosis > sister chromatid separation > meiosis II spindle orientation > regulatory protein (JASON)
Setaria italica, MapMan bin assignment (PLAZA 5.0)

Identifier: 13.3.4.6.1
Parent bin: Cell cycle organisation > mitosis and meiosis > sister chromatid separation > meiosis II spindle orientation

Genes assigned to this bin (2):
- Seita.1G074700
- Seita.4G266500
